Target: Arsj
Organism: Mus musculus (translated from human by orthology)
Identifier: Q8BM89
Protein name: Arylsulfatase J

Regulation collected from pathway and interaction resources:
Ar (Androgen receptor) regulates transcription of Arsj [HTRIdb; PMID 20610535]
Foxp3 (Forkhead box protein P3) regulates transcription of Arsj [HTRIdb; PMID 20554955]